A KEGG organism pathway
Organism: Thomasclavelia spiroformis (Prokaryotes > Bacteria > other Bacillota > Thomasclavelia)
Genes are placed on KEGG's reference pathway by orthology. The organism may not use every step.

Reactions
  L-Tyrosine <=> 3-(4-Hydroxyphenyl)pyruvate. L-Tyrosine + 2-Oxoglutarate <=> 3-(4-Hydroxyphenyl)pyruvate + L-Glutamate (R00734, EC 2.6.1.9). Catalysed by histidinol-phosphate aminotransferase: hisC (NQ543_02170).
  3,4-Dihydroxyphenylethyleneglycol <=> 3,4-Dihydroxymandelaldehyde. 3,4-Dihydroxyphenylethyleneglycol + NAD+ <=> 3,4-Dihydroxymandelaldehyde + NADH + H+ (R04880, EC 1.1.1.1). Catalysed by acetaldehyde dehydrogenase / alcohol dehydrogenase: adhE (NQ543_10885).

This pathway is Tyrosine metabolism - Thomasclavelia spiroformis.
KEGG pathway tsf00350
Class: Metabolism > Amino acid metabolism
